Biotin biosynthesis in Thioalkalivibrio sulfidiphilus HL-EbGr7

Class: Cofactor biosynthesis. Proteins placed by automatic annotation (unreviewed entries).

Sub-pathway: 7,8-diaminononanoate from 8-amino-7-oxononanoate (SAM route)
Step 1 of 1: adenosylmethionine--8-amino-7-oxononanoate transaminase (EC 2.6.1.62). Genes: bioA (Tgr7_1722, B8GSA0)
  (8S)-8-amino-7-oxononanoate + S-adenosyl-L-methionine = S-adenosyl-4-methylsulfanyl-2-oxobutanoate + (7R,8S)-7,8-diammoniononanoate [RHEA:16861]

Sub-pathway: biotin from 7,8-diaminononanoate
Step 1 of 2: dethiobiotin synthase (EC 6.3.3.3). Genes: bioD (Tgr7_2887, B8GP40)
  (7R,8S)-7,8-diammoniononanoate + CO2 + ATP = (4R,5S)-dethiobiotin + ADP + phosphate + 3 H(+) [RHEA:15805]
  (7R,8S)-8-amino-7-(carboxyamino)nonanoate + ATP = (4R,5S)-dethiobiotin + ADP + phosphate + H(+) [RHEA:63684]

Not placed at a step:
Member: malonyl-[acyl-carrier protein] O-methyltransferase (EC 2.1.1.197). Genes: bioC (Tgr7_3013, B8GPT6)
  malonyl-[ACP] + S-adenosyl-L-methionine = malonyl-[ACP] methyl ester + S-adenosyl-L-homocysteine [RHEA:17105]
